Organism: Panicum hallii
Source: MapMan bin assignment (PLAZA 5.0)

Complex (PIC) module (41):
Pahal.3G435000, Pahal.1G035400, Pahal.5G532700, Pahal.2G035800, Pahal.2G312700, Pahal.2G394100, Pahal.1G455800, Pahal.7G005800, Pahal.2G489700, Pahal.9G294100, Pahal.2G091400, Pahal.9G377900, Pahal.2G113600, Pahal.3G178500, Pahal.3G085000, Pahal.9G499900, Pahal.8G096100, Pahal.7G201600, Pahal.6G017200, Pahal.9G580700, Pahal.3G500200, Pahal.9G152500, Pahal.7G116300, Pahal.5G454300, Pahal.2G317600,
Pahal.7G255800, Pahal.1G441300, Pahal.4G157300, Pahal.3G267800, Pahal.5G216400, Pahal.8G052300, Pahal.5G127300, Pahal.1G017500, Pahal.1G426600, Pahal.9G109700, Pahal.2G091600, Pahal.1G148800, Pahal.9G477000, Pahal.4G203300, Pahal.3G226600, Pahal.2G092100

MRNA loading (16):
Pahal.7G191200, Pahal.9G523300, Pahal.9G512100, Pahal.1G304100, Pahal.4G025200, Pahal.7G207700, Pahal.4G097900, Pahal.2G193100, Pahal.9G227700, Pahal.2G406800, Pahal.7G191100, Pahal.7G211000, Pahal.5G004200, Pahal.1G291400, Pahal.7G238300, Pahal.1G033300

EIF2A-eIF5B initiator tRNA carrier complex (3):
Pahal.3G154500 Pahal.1G298400 Pahal.3G441900

MapMan bin: Protein biosynthesis > translation initiation
Identifier: 17.4
Parent bin: Protein biosynthesis
Child terms with annotated genes: Protein biosynthesis > translation initiation > Pre-Initiation Complex (PIC) module (41); Protein biosynthesis > translation initiation > mRNA loading (16); Protein biosynthesis > translation initiation > eIF2A-eIF5B initiator tRNA carrier complex (3)
